Organism: Chlamydomonas incerta. Proteins placed by automatic annotation (unreviewed entries).

Sub-pathway: L-serine from 3-phospho-D-glycerate
Step 1 of 3: phosphoglycerate dehydrogenase (EC 1.1.1.95). Genes: HXX76_007528 (A0A835SWS2)
  (2R)-3-phosphoglycerate + NAD(+) = 3-phosphooxypyruvate + NADH + H(+) [RHEA:12641]
Step 2 of 3: phosphoserine transaminase (EC 2.6.1.52). Genes: HXX76_003591 (A0A835TI04)
  O-phospho-L-serine + 2-oxoglutarate = 3-phosphooxypyruvate + L-glutamate [RHEA:14329]
  4-(phosphooxy)-L-threonine + 2-oxoglutarate = (R)-3-hydroxy-2-oxo-4-phosphooxybutanoate + L-glutamate [RHEA:16573]

Pathway: L-serine biosynthesis (amino-acid biosynthesis) in Chlamydomonas incerta.
